Pathway: ABC transporters - Actinotignum urinale
KEGG pathway auu02010
Organism: Actinotignum urinale (Prokaryotes > Bacteria > Actinomycetota > Actinotignum)
The steps and any description are KEGG's general ones. This genome's genes are matched to them by orthology.
Only part of this genome's gene assignments is listed here.
Class: Environmental Information Processing > Membrane transport

The ATP-binding cassette (ABC) transporters form one of the largest known protein families, and are widespread in bacteria, archaea, and eukaryotes. They couple ATP hydrolysis to active transport of a wide variety of substrates such as ions, sugars, lipids, sterols, peptides, proteins, and drugs. The structure of a prokaryotic ABC transporter usually consists of three components; typically two integral membrane proteins each having six transmembrane segments, two peripheral proteins that bind and hydrolyze ATP, and a periplasmic (or lipoprotein) substrate-binding protein. Many of the genes for the three components form operons as in fact observed in many bacterial and archaeal genomes. On the other hand, in a typical eukaryotic ABC transporter, the membrane spanning protein and the ATP-binding protein are fused, forming a multi-domain protein with the membrane-spanning domain (MSD) and the nucleotide-binding domain (NBD).

Interactions and regulation (reference wiring, genes placed by orthology):
* Key: -> activation, -| inhibition, => induced expression, =| repressed expression, --- binding, -+- dissociation, ..> indirect effect, -/- lost interaction, ... state change.
* Orthophosphate is linked to the complex of pstB + pstA + pstC + pstS (relation type not given)
* Teichoic acid is linked to CJ184_004570 [tagH] (relation type not given)
* Thiamine is linked to the complex of CJ184_002305 [thiQ] + CJ184_002310 [thiP] (relation type not given)
* D-Methionine is linked to CJ184_002795 [metQ] (relation type not given)
* Manganese is linked to CJ184_003085 [mntA]/CJ184_006200 [mntA] (relation type not given)
* Zinc cation is linked to CJ184_000490 [znuC] (relation type not given)
* Zinc cation/Manganese/Fe2+ is linked to CJ184_006770 [troB] (relation type not given)

Genes:
* pstB (CJ184_003555): phosphate ABC transporter ATP-binding protein PstB [K02036; EC 7.3.2.1]
* pstC (CJ184_003545): phosphate transport system permease protein [K02037]
* pstA (CJ184_003550): phosphate transport system permease protein [K02038]
* pstS (CJ184_003540): phosphate transport system substrate-binding protein [K02040]
* CJ184_002305: ATP-binding cassette domain-containing protein [K02062; EC 7.6.2.15]
* CJ184_002310: iron ABC transporter permease [K02063]
* CJ184_002795: MetQ/NlpA family ABC transporter substrate-binding protein [K02073]
* CJ184_004570: polysaccharide ABC transporter ATP-binding protein [K09693; EC 7.5.2.4]
* ftsX (CJ184_005425): cell division transport system permease protein [K09811]
* CJ184_000490: ATP-binding cassette domain-containing protein [K09817; EC 7.2.2.20]
* chvE (CJ184_006235): putative multiple sugar transport system substrate-binding protein [K10546]
* gguB (CJ184_006245): putative multiple sugar transport system permease protein [K10547]
* gguA (CJ184_006240): putative multiple sugar transport system ATP-binding protein [K10548; EC 7.5.2.-]
* CJ184_003085: metal ABC transporter ATP-binding protein [K11603; EC 7.2.2.5]
* CJ184_006200: ATP-binding cassette domain-containing protein [K11603; EC 7.2.2.5]
* CJ184_006770: metal ABC transporter ATP-binding protein [K11710; EC 7.2.2.5]
* CJ184_001180: ABC transporter ATP-binding protein [K14698; EC 7.-.-.-]
* cydD (CJ184_006115): ATP-binding cassette, subfamily C, bacterial CydD [K16013]
